Pathway: Penicillin and cephalosporin biosynthesis - Shouchella lehensis
KEGG pathway ble00311
Organism: Shouchella lehensis (Prokaryotes > Bacteria > Bacilli > Shouchella)
Derived from the reference map by orthology, which does not show that the pathway is active here.
Class: Metabolism > Biosynthesis of other secondary metabolites

[Reactions]
* Penicillin => 6-Aminopenicillanate. Penicillin + H2O <=> Carboxylate + 6-Aminopenicillanate (R02170, EC 3.5.1.11). Catalysed by penicillin G amidase: BleG1_1029.
* Penicillin => Penicilloic acid. Penicillin + H2O <=> Penicilloic acid (R06363, EC 3.5.2.6). Catalysed by beta-lactamase class A: BleG1_0471.
